Gut microbiome atlas model msp_0799: Amino sugar and nucleotide sugar metabolism
Organism: unclassified Bacteroides (metagenomic species pangenome msp_0799)
14 reactions.
The model file names no subsystems; reactions are grouped by the subsystem or pathway that their identifiers have in BiGG, VMH, KEGG or MetaCyc, so a group may be only a fragment of its pathway.

- H2O + Chitobiose -> 2 N-Acetyl-D-glucosamine in the cytosol. Hexosaminidase (EC 3.2.1.52), no gene assigned.
- D-Glucosamine1-phosphate <-> D-Glucosamine phosphate in the cytosol. D-Glucosamine 1-phosphate 1,6-phosphomutase (EC 5.4.2.10, 5.4.2.2), no gene assigned.
- H2O + D-Glucosamine phosphate <-> NH3 + D-fructose-6-phosphate in the cytosol. D-Glucosamine-6-phosphate ketol-isomerase(deaminating) (EC 3.5.99.6), no gene assigned.
- Acetyl-CoA + D-Glucosamine1-phosphate -> CoA + H+ + N-Acetyl-D-glucosamine1-phosphate in the cytosol. Acetyl-CoA:D-glucosamine-1-phosphate N-acetyltransferase (EC 2.3.1.157, 2.3.1.4), no gene assigned.
- UTP + N-Acetyl-D-glucosamine1-phosphate <-> PPi + UDP-N-acetylglucosamine in the cytosol. UTP:N-acetyl-alpha-D-glucosamine-1-phosphate uridylyltransferase (EC 2.7.7.23), no gene assigned.
- UDP-N-acetylglucosamine <-> UDP-N-acetyl-D-mannosamine in the cytosol. UDP-N-acetyl-D-glucosamine 2-epimerase (EC 5.1.3.14), no gene assigned.
- H2O + UDP-N-acetyl-D-mannosamine -> UDP + N-Acetyl-D-mannosamine in the cytosol. rxn01953 (EC 3.1.4.-, 5.1.3.14), no gene assigned.
- UDP-N-acetylglucosamine + Phosphoenolpyruvate <-> Phosphate + H+ + UDP-N-acetylglucosamine enolpyruvate in the cytosol. Phosphoenolpyruvate:UDP-N-acetyl-D-glucosamine (EC 2.5.1.7), no gene assigned.
- NADH + H+ + UDP-N-acetylglucosamine enolpyruvate -> NAD + UDP-MurNAc in the cytosol. UDP-N-acetylmuramate:NADP+ oxidoreductase (EC 1.1.1.158), no gene assigned.
- NADPH + H+ + UDP-N-acetylglucosamine enolpyruvate -> NADP + UDP-MurNAc in the cytosol. UDP-N-acetylmuramate:NADP+ oxidoreductase (EC 1.1.1.158), no gene assigned.
- H2O + 2 NAD + UDP-N-acetyl-D-galactosamine -> 2 NADH + 3 H+ + UDP-N-acetyl-D-galactosaminuronic acid in the cytosol. rxn04703 (EC 1.1.1.-), no gene assigned.
- Undecaprenylphosphate + UDP-L-Ara4FN <-> UDP + Undecaprenyl phosphate alpha-L-Ara4FN in the cytosol. rxn07476 (EC 2.7.8.-), no gene assigned.
- H2O + MurNAc 6-phosphate -> D-Lactate + N-Acetyl-D-glucosamine 6-phosphate in the cytosol. N-acetylmuramate 6-phosphate hydrolase (EC 4.2.1.126), no gene assigned.
- H2O + N-Acetyl-D-glucosamine 6-phosphate -> Acetate + D-Glucosamine phosphate in the cytosol. N-Acetyl-D-glucosamine-6-phosphate amidohydrolase (EC 3.5.1.25), no gene assigned.